A KEGG organism pathway
Organism: Methylobacterium indicum (Prokaryotes > Bacteria > Alphaproteobacteria > Methylobacterium)
The steps and any description are KEGG's general ones. This genome's genes are matched to them by orthology.

Reactions:
* 2-Hydroxy-2,4-pentadienoate => 4-Hydroxy-2-oxopentanoate. 2-Hydroxy-2,4-pentadienoate + H2O <=> 4-Hydroxy-2-oxopentanoate (R02601, EC 4.2.1.80). Catalysed by 2-keto-4-pentenoate hydratase: mvi_39570, mvi_39290.
* 2-Hydroxymuconate <=> gamma-Oxalocrotonate (R03966, EC 5.3.2.6). Catalysed by 4-oxalocrotonate tautomerase: pptA (mvi_40260).

The pathway described above: Dioxin degradation - Methylobacterium indicum
KEGG pathway mind00621
Class: Metabolism > Xenobiotics biodegradation and metabolism
